DTTP biosynthesis in Bacteroides muris (ex Afrizal et al. 2022)

Class: Pyrimidine metabolism. Proteins placed by automatic annotation (unreviewed entries).

Member: thymidylate synthase (EC 2.1.1.45). Genes: thyA (E5355_07325, A0A4S2B1P2)
  dUMP + (6R)-5,10-methylene-5,6,7,8-tetrahydrofolate = 7,8-dihydrofolate + dTMP [RHEA:12104]
